# Benzoate degradation - Lysinibacillus louembei
KEGG pathway llb00362
Organism: Lysinibacillus louembei (Prokaryotes > Bacteria > Bacilli > Lysinibacillus)
Genes are placed on KEGG's reference pathway by orthology. The organism may not use every step.
Class: Metabolism > Xenobiotics biodegradation and metabolism

Reactions
- Catechol => 2-Hydroxymuconate semialdehyde. Catechol + Oxygen <=> 2-Hydroxymuconate semialdehyde (R00816, EC 1.13.11.2). Catalysed by catechol 2,3-dioxygenase: R6U77_09385.
- 2-Hydroxymuconate <=> gamma-Oxalocrotonate (R03966, EC 5.3.2.6). Catalysed by 4-oxalocrotonate tautomerase: R6U77_02400.
- gamma-Oxalocrotonate => 2-Hydroxy-2,4-pentadienoate. gamma-Oxalocrotonate <=> 2-Hydroxy-2,4-pentadienoate + CO2 (R02602, EC 4.1.1.77). Catalysed by 2-oxo-3-hexenedioate decarboxylase: R6U77_10600.
- 3-Oxoadipyl-CoA => Succinyl-CoA + Acetyl-CoA. Succinyl-CoA + Acetyl-CoA <=> CoA + 3-Oxoadipyl-CoA (R00829, EC 2.3.1.16). Catalysed by acetyl-CoA acyltransferase: R6U77_10440, R6U77_10645.
- 3-Hydroxypimeloyl-CoA => 3-Oxopimeloyl-CoA. 3-Hydroxypimeloyl-CoA + NAD+ <=> 3-Oxopimeloyl-CoA + NADH + H+ (R05305, EC 1.1.1.35). Catalysed by 3-hydroxyacyl-CoA dehydrogenase: R6U77_10640.
- 3-Oxopimeloyl-CoA => Glutaryl-CoA. 3-Oxopimeloyl-CoA + CoA <=> Glutaryl-CoA + Acetyl-CoA (R05586, EC 2.3.1.16). Catalysed by acetyl-CoA acyltransferase: R6U77_10440, R6U77_10645.
- Crotonoyl-CoA => (S)-3-Hydroxybutanoyl-CoA. (S)-3-Hydroxybutanoyl-CoA <=> Crotonoyl-CoA + H2O (R03026, EC 4.2.1.17). Catalysed by enoyl-CoA hydratase: R6U77_12585.
- (S)-3-Hydroxybutanoyl-CoA => Acetoacetyl-CoA. (S)-3-Hydroxybutanoyl-CoA + NADP+ <=> Acetoacetyl-CoA + NADPH + H+ (R01976, EC 1.1.1.157). Catalysed by 3-hydroxybutyryl-CoA dehydrogenase: R6U77_02325, R6U77_14980.
- Acetoacetyl-CoA => Acetyl-CoA. 2 Acetyl-CoA <=> CoA + Acetoacetyl-CoA (R00238, EC 2.3.1.16, 2.3.1.9). Catalysed by acetyl-CoA C-acetyltransferase: R6U77_02330; acetyl-CoA acyltransferase: R6U77_10440, R6U77_10645.
- 3-Sulfocatechol => 2-Hydroxymuconate. 3-Sulfocatechol + Oxygen + H2O <=> 2-Hydroxymuconate + Sulfite (R07795, EC 1.13.11.2). Catalysed by catechol 2,3-dioxygenase: R6U77_09385.
